Organism: Prasinoderma coloniale
Source: MapMan bin assignment (PLAZA 5.0)

Genes assigned to this bin (1):
- PRCOL_00001916

MapMan bin: RNA biosynthesis > RNA polymerase II-dependent transcription > transcription elongation > ELONGATOR transcription elongation complex > associated regulatory component DRL1
Identifier: 15.3.5.2.7
Parent bin: RNA biosynthesis > RNA polymerase II-dependent transcription > transcription elongation > ELONGATOR transcription elongation complex
